Organism: Acinetobacter suaedae. Proteins placed by automatic annotation (unreviewed entries).

Sub-pathway: GMP from XMP (L-Gln route)
Step 1 of 1: GMP synthase (glutamine-hydrolyzing) (EC 6.3.5.2). Genes: guaA (F2A31_14995, A0A5P1UXU9)
  XMP + L-glutamine + ATP + H2O = GMP + L-glutamate + AMP + diphosphate + 2 H(+) [RHEA:11680]

Pathway: GMP biosynthesis (purine metabolism) in Acinetobacter suaedae.
